# Valine, leucine and isoleucine degradation - Acetobacter oryzoeni
KEGG pathway aoy00280
Organism: Acetobacter oryzoeni (Prokaryotes > Bacteria > Alphaproteobacteria > Acetobacter)
Projected from a reference pathway through KEGG orthologs, so not all of it need apply to this organism.
Class: Metabolism > Amino acid metabolism

## Reactions
L-Leucine <=> 4-Methyl-2-oxopentanoate. L-Leucine + 2-Oxoglutarate <=> 4-Methyl-2-oxopentanoate + L-Glutamate (R01090, EC 2.6.1.42). Catalysed by branched-chain amino acid aminotransferase: EOV40_009090, EOV40_010285.
Enzyme N6-(dihydrolipoyl)lysine => Enzyme N6-(lipoyl)lysine. Enzyme N6-(dihydrolipoyl)lysine + NAD+ <=> Enzyme N6-(lipoyl)lysine + NADH + H+ (R07618, EC 1.8.1.4). Catalysed by dihydrolipoyl dehydrogenase: EOV40_003585, lpdA (EOV40_005625).
(S)-Methylmalonate semialdehyde => Methylmalonate. (S)-Methylmalonate semialdehyde + NAD+ + H2O <=> Methylmalonate + NADH + H+ (R03869, EC 1.2.1.3). Catalysed by aldehyde dehydrogenase (NAD+): EOV40_009405.
L-Valine <=> 3-Methyl-2-oxobutanoic acid. L-Valine + 2-Oxoglutarate <=> 3-Methyl-2-oxobutanoic acid + L-Glutamate (R01214, EC 2.6.1.42). Catalysed by branched-chain amino acid aminotransferase: EOV40_009090, EOV40_010285.
2-Methyl-3-oxopropanoate => Propanoyl-CoA. 2-Methyl-3-oxopropanoate + CoA + NAD+ <=> Propanoyl-CoA + CO2 + NADH + H+ (R00922, EC 1.2.1.27). Catalysed by malonate-semialdehyde dehydrogenase (acetylating) / methylmalonate-semialdehyde dehydrogenase: EOV40_006315.
L-Isoleucine <=> (S)-3-Methyl-2-oxopentanoic acid. L-Isoleucine + 2-Oxoglutarate <=> (S)-3-Methyl-2-oxopentanoic acid + L-Glutamate (R02199, EC 2.6.1.42). Catalysed by branched-chain amino acid aminotransferase: EOV40_009090, EOV40_010285.
L-3-Aminoisobutanoate <=> (S)-Methylmalonate semialdehyde. L-Alanine + (S)-Methylmalonate semialdehyde <=> Pyruvate + L-3-Aminoisobutanoate (R04187, EC 2.6.1.18). Catalysed by beta-alanine--pyruvate transaminase: EOV40_010360.
L-3-Aminoisobutanoate <=> (S)-Methylmalonate semialdehyde. L-3-Aminoisobutanoate + 2-Oxoglutarate <=> (S)-Methylmalonate semialdehyde + L-Glutamate (R04188, EC 2.6.1.22). Catalysed by 4-aminobutyrate aminotransferase / (S)-3-amino-2-methylpropionate transaminase / 5-aminovalerate transaminase: gabT (EOV40_012295).
